Vesicle trafficking > exocytic trafficking > exocytosis regulation > Exocyst-associated SCD complex > component SCD1
Chenopodium quinoa, MapMan bin assignment (MapMan store resource 546)

Identifier: 22.4.2.1.1
Parent bin: Vesicle trafficking > exocytic trafficking > exocytosis regulation > Exocyst-associated SCD complex

Genes assigned to this bin (5):
- aur62025881-ra
- aur62025889-ra
- aur62029853-ra
- aur62029854-ra
- aur62043128-ra
